# 496976 targets

Organism: Arabidopsis lyrata
Source: PlantRegMap
Method: promoter motif matches that lie in conserved elements or pass the FunTFBS conservation filter

Targets with a functional binding site (FunTFBS) (73):
319056, 322596, 332324, 341204, 341951, 354951, 358316, 359365, 470318, 472749, 474213, 475103, 476051, 478362, 478401, 479285, 482845, 483781, 486516, 487508, 489454, 489760, 490205, 490488, 491055,
491230, 491367, 491368, 491722, 493397, 494645, 494961, 495341, 496401, 888531, 888624, 893605, 895324, 897878, 902192, 902301, 902923, 904843, 907056, 908243, 909830, 913152, 915831, 925686, 925925,
926600, 927897, 930074, 930451, 931079, 931380, 931863, 931920, 932132, 932320, 932364, 933374, 933396, 933559, 933988, 943624, 944116, 944375, 944962, 945608, 946420, 947132, 952538

Targets with a motif in a conserved element (247):
311338, 311362, 311711, 311954, 311961, 312123, 312395, 314359, 314476, 315891, 316416, 316562, 317848, 317904, 318028, 318457, 318465, 319167, 320561, 320567, 321803, 321816, 322168, 322499, 325952,
326242, 326812, 327309, 327725, 328137, 328390, 329467, 330015, 332090, 332725, 333988, 334832, 336003, 340454, 342380, 342751, 345479, 345758, 346095, 347894, 348708, 349416, 350216, 351234, 351825,
354651, 355983, 357185, 359144, 471166, 471756, 471799, 471873, 472107, 472613, 472827, 472993, 473146, 473160, 473384, 473413, 473574, 473765, 474494, 474659, 474982, 475162, 475311, 475592, 475885,
475958, 476012, 476098, 476357, 476631, 476705, 477067, 477665, 478207, 478354, 478549, 478975, 479439, 480257, 480426, 480519, 480865, 481003, 481213, 482149, 482394, 482541, 482857, 482983, 483066,
483392, 483437, 483622, 484068, 484221, 484422, 484625, 484927, 485048, 485417, 486314, 486404, 486412, 486808, 486924, 486932, 487022, 487275, 488066, 488652, 488838, 488850, 489211, 489354, 489382,
489474, 489532, 489701, 489724, 489729, 489838, 490467, 490890, 491188, 491189, 491329, 491609, 491924, 491936, 492327, 492722, 492868, 492885, 492959, 492981, 493633, 493913, 493981, 494993, 495088,
495467, 495632, 496399, 496560, 496774, 497133, 497265, 887514, 888192, 888319, 891161, 891384, 892851, 892980, 893404, 893741, 894721, 899665, 900422, 900990, 901307, 901965, 907291, 910743, 911052,
911407, 911792, 914000, 914004, 916997, 918162, 919014, 919476, 919477, 919881, 919885, 919886, 920251, 920679, 921583, 921680, 921902, 922249, 923084, 923593, 923674, 925394, 925648, 925915, 925966,
926133, 926706, 928572, 929158, 930710, 931636, 932285, 932690, 935409, 935864, 935867, 935868, 936236, 937462, 938278, 938540, 938591, 938801, 938802, 939349, 939518, 940170, 940489, 940535, 940537,
940891, 941744, 941859, 942194, 942202, 942835, 943348, 944253, 945786, 945865, 946201, 946413, 946981, 947869, 947913, 947978, 948342, 949311, 949425, 950840, 951789, 952566
